Adenosylcobalamin biosynthesis in Pseudomonas asplenii

Class: Cofactor biosynthesis. Proteins placed by automatic annotation (unreviewed entries).

Sub-pathway: cob(II)yrinate a,c-diamide from sirohydrochlorin (anaerobic route)
Step 6 of 10: cobalt-precorrin-5B (C(1))-methyltransferase (EC 2.1.1.195). Genes: cbiD (PF66_01295, A0A0M9GJ73), cbiD (SAMN05216598_0857, A0A1H1QBN2)
  Co-precorrin-5B + S-adenosyl-L-methionine = Co-precorrin-6A + S-adenosyl-L-homocysteine [RHEA:26285]

Sub-pathway: precorrin-2 from uroporphyrinogen III
Step 1 of 1: uroporphyrinogen-III C-methyltransferase (EC 2.1.1.107); precorrin-2 dehydrogenase (EC 1.3.1.76); sirohydrochlorin ferrochelatase (EC 4.99.1.4). Genes: cysG (PF66_02404, A0A0M9GHJ1), cysG (SAMN05216598_3618, A0A1H1WVP2)
  uroporphyrinogen III + 2 S-adenosyl-L-methionine = precorrin-2 + 2 S-adenosyl-L-homocysteine + H(+) [RHEA:32459]
  precorrin-2 + NAD(+) = sirohydrochlorin + NADH + 2 H(+) [RHEA:15613]
  siroheme + 2 H(+) = sirohydrochlorin + Fe(2+) [RHEA:24360]

Sub-pathway: cob(II)yrinate a,c-diamide from precorrin-2 (aerobic route)
Step 1 of 10: precorrin-2 C(20)-methyltransferase (EC 2.1.1.130). Genes: PF66_01299 (A0A0N0E5L0), SAMN05216598_0853 (A0A1H1QAM2)
  precorrin-2 + S-adenosyl-L-methionine = precorrin-3A + S-adenosyl-L-homocysteine + H(+) [RHEA:16841]
Step 9 of 10: hydrogenobyrinic acid a,c-diamide synthase (glutamine-hydrolyzing) (EC 6.3.5.9). Genes: cobB (PF66_03053, A0A0N1J5Z4), cobB (SAMN05216598_2862, A0A1H1V9R1)
  hydrogenobyrinate + 2 L-glutamine + 2 ATP + 2 H2O = hydrogenobyrinate a,c-diamide + 2 L-glutamate + 2 ADP + 2 phosphate + 2 H(+) [RHEA:12544]

Sub-pathway: adenosylcobalamin from cob(II)yrinate a,c-diamide
Step 2 of 7: corrinoid adenosyltransferase (EC 2.5.1.17). Genes: PF66_03054 (A0A0M9GHB0), SAMN05216598_2956 (A0A1H1VH26)
  2 cob(II)yrinate a,c diamide + reduced [electron-transfer flavoprotein] + 2 ATP = 2 adenosylcob(III)yrinate a,c-diamide + 2 triphosphate + oxidized [electron-transfer flavoprotein] + 3 H(+) [RHEA:11528]
  2 cob(II)alamin + reduced [electron-transfer flavoprotein] + 2 ATP = 2 adenosylcob(III)alamin + 2 triphosphate + oxidized [electron-transfer flavoprotein] + 3 H(+) [RHEA:28671]
Step 2 of 7: corrinoid adenosyltransferase (EC 2.5.1.17). Genes: PF66_04864 (A0A0M9GDG1), SAMN05216598_2861 (A0A1H6PAY7)
  2 cob(II)alamin + reduced [electron-transfer flavoprotein] + 2 ATP = 2 adenosylcob(III)alamin + 2 triphosphate + oxidized [electron-transfer flavoprotein] + 3 H(+) [RHEA:28671]
  2 cob(II)yrinate a,c diamide + reduced [electron-transfer flavoprotein] + 2 ATP = 2 adenosylcob(III)yrinate a,c-diamide + 2 triphosphate + oxidized [electron-transfer flavoprotein] + 3 H(+) [RHEA:11528]
Step 5 of 7: adenosylcobinamide-phosphate guanylyltransferase (EC 2.7.7.62); adenosylcobinamide kinase (EC 2.7.1.156). Genes: PF66_03048 (A0A0M9GH04)
  adenosylcob(III)inamide phosphate + GTP + H(+) = adenosylcob(III)inamide-GDP + diphosphate [RHEA:22712]
  adenosylcob(III)inamide + GTP = adenosylcob(III)inamide phosphate + GDP + H(+) [RHEA:15765]
  adenosylcob(III)inamide + ATP = adenosylcob(III)inamide phosphate + ADP + H(+) [RHEA:15769]
Step 5 of 7: adenosylcobinamide-phosphate guanylyltransferase (EC 2.7.7.62); adenosylcobinamide kinase (EC 2.7.1.156). Genes: SAMN05216598_2867 (A0A1H1VAN2)
  adenosylcob(III)inamide phosphate + GTP + H(+) = adenosylcob(III)inamide-GDP + diphosphate [RHEA:22712]
  adenosylcob(III)inamide + ATP = adenosylcob(III)inamide phosphate + ADP + H(+) [RHEA:15769]
  adenosylcob(III)inamide + GTP = adenosylcob(III)inamide phosphate + GDP + H(+) [RHEA:15765]
Step 7 of 7: adenosylcobinamide-GDP ribazoletransferase (EC 2.7.8.26). Genes: cobS (PF66_03045, A0A0M9GGZ3)
  alpha-ribazole + adenosylcob(III)inamide-GDP = adenosylcob(III)alamin + GMP + H(+) [RHEA:16049]
  alpha-ribazole 5'-phosphate + adenosylcob(III)inamide-GDP = adenosylcob(III)alamin 5'-phosphate + GMP + H(+) [RHEA:23560]
Step 7 of 7: adenosylcobinamide-GDP ribazoletransferase (EC 2.7.8.26). Genes: cobS (SAMN05216598_2870, A0A1H1VA67)
  alpha-ribazole 5'-phosphate + adenosylcob(III)inamide-GDP = adenosylcob(III)alamin 5'-phosphate + GMP + H(+) [RHEA:23560]
  alpha-ribazole + adenosylcob(III)inamide-GDP = adenosylcob(III)alamin + GMP + H(+) [RHEA:16049]

Not placed at a step:
Member: threonine-phosphate decarboxylase (EC 4.1.1.81). Genes: PF66_03050 (A0A0N0E488), SAMN05216598_2865 (A0A1H1V9P5)
  O-phospho-L-threonine + H(+) = (R)-1-aminopropan-2-yl phosphate + CO2 [RHEA:11492]
Other members. Genes: cobD (PF66_03051, A0A0M9GHE6), PF66_01298 (A0A0M9GJ77), PF66_01294 (A0A0M9GJQ5), PF66_01403 (A0A0N0E4Z0), PF66_01296 (A0A0N0E5L4), PF66_01300 (A0A0N0E5M6), cobQ (PF66_03049, A0A0N0VJZ7), SAMN05216598_0852 (A0A1H1QAK7), SAMN05216598_0856 (A0A1H1QAW2), SAMN05216598_0858 (A0A1H1QBB9), SAMN05216598_0854 (A0A1H1QBC1), cobD (SAMN05216598_2864, A0A1H1V9L5), cobQ (SAMN05216598_2866, A0A1H1V9S3), SAMN05216598_4444 (A0A1H1YIS1)
